One subsystem of AGORA2 Dorea longicatena ERR1022428, a genome-scale metabolic model of Dorea longicatena ERR1022428, version 2.01: 9 reactions and 7 genes.

1. Inulin degradation by beta-2->1-fructanase
   29 Water + Chicory inulin -> 29 D-Fructose + D-glucose  (cytosol)

2. Beta-2-1 fructan degradation, extracellular, EC 3.2.1.65
   2 Water + Kestose (2 fru, 1 glc inulin-type fructo-oligosaccharide) -> 2 D-Fructose + D-glucose  (extracellular space)

3. Beta-2-1 fructan degradation, extracellular, EC 3.2.1.65
   4 Water + Kestopentaose (4 fru, 1 glc inulin-type fructo-oligosaccharide) -> 4 D-Fructose + D-glucose  (extracellular space)

4. Beta-2-1 fructan degradation, extracellular, EC 3.2.1.65
   3 Water + Kestotetraose (3 fru, 1 glc inulin-type fructo-oligosaccharide) -> 3 D-Fructose + D-glucose  (extracellular space)

5. a-galactosidase (stachyose), EC 3.2.1.22
   Water + Stachyose <-> D-Galactose + Raffinose  (cytosol)
   Genes: ERR1022428.contigs.RAST.CDS.2812 or ERR1022428.contigs.RAST.CDS.2843

6. Raffinose galactohydrolase, EC 3.2.1.22
   Water + Raffinose -> D-Galactose + Sucrose  (cytosol)
   Genes: ERR1022428.contigs.RAST.CDS.2843 or ERR1022428.contigs.RAST.CDS.2812

7. sucrose hydrolyzing enzyme, EC 3.2.1.26
   Water + Sucrose -> D-Fructose + D-glucose  (cytosol)
   Genes: ERR1022428.contigs.RAST.CDS.1671

8. raffinose hydrolyzing enzyme, EC 3.2.1.26
   Water + Raffinose -> D-Fructose + Melibiose  (cytosol)
   Genes: ERR1022428.contigs.RAST.CDS.1108 or ERR1022428.contigs.RAST.CDS.1798 or ERR1022428.contigs.RAST.CDS.2877 or ERR1022428.contigs.RAST.CDS.112

9. a-galactosidase (melibiose), EC 3.2.1.22
   Water + Melibiose -> D-Galactose + D-glucose  (cytosol)
   Genes: ERR1022428.contigs.RAST.CDS.2812 or ERR1022428.contigs.RAST.CDS.2843

Subsystem: Plant polysaccharide degradation